Pathway: Efferocytosis - Cheilinus undulatus (humphead wrasse)
KEGG pathway cud04148
Organism: Cheilinus undulatus (humphead wrasse) (Eukaryotes > Animals > Fishes > other Teleostei)
Projected from a reference pathway through KEGG orthologs, so not all of it need apply to this organism.
Class: Cellular Processes > Transport and catabolism

[Interactions and regulation (reference wiring, genes placed by orthology)]
- casp3a/121506610 [CASP3] activates xkr8.3 group (xkr8.3, xkr9, xkr7a, xkr7b, xkr4, xkr6a, xkr6b, 121523729 [XKR8]).
- casp3a/121506610 [CASP3] inhibits atp8a2 group (atp8a2, atp11c, atp11b, atp11a, 121516250 [DRS2], 121522904 [ATP11]).
- xkr8.3 group binds bsg.
- xkr8.3 group changes state to Phosphatidylserine.
- Phosphatidylserine binds mfge8a/mfge8b, gas6, pros1, adgrb1a/121523173 [ADGRB1] and stab1/stab2.
- mfge8a/mfge8b binds itgav.
- itgav binds itgb3a/itgb5/121528686 [ITGB3].
- itgb3a/itgb5/121528686 [ITGB3] binds ptk2aa/121514041 [PTK2].
- ptk2aa/121514041 [PTK2] phosphorylates bcar1.
- bcar1 binds crk/crkl.
- crk/crkl activates dock1 by binding.
- dock1 activates 121528143 [RAC1]/121529378 [RAC1].
- 121528143 [RAC1]/121529378 [RAC1] activates abca7 group (abca7, abca1b, 121508842 [ABCA1], 121504174 [ABCA1]).
- gas6 binds mertka, 121518121 [AXL] and tyro3.
- mertka indirectly activates mapk1/mapk3.
- mapk1/mapk3 indirectly induces expression of ptgs2b and atp2a2b group (atp2a2b, atp2a3, atp2a1l, atp2a1, si:dkey-28b4.8, 121509605 [ATP2A]).
- ptgs2b indirectly activates Prostaglandin E2.
- Prostaglandin E2 activates ptger2a group (ptger2a, ptger4a, ptger4b, ptger4c, 121511760 [PTGER4]).
- ptger2a group indirectly activates creb1b/121506134 [CREB1].
- creb1b/121506134 [CREB1] induces expression of tgfb1a.
- atp2a2b group indirectly inhibits camk2d2 group (camk2d2, camk2b1, camk2d1, camk2g2, camk2a, camk2b2, 121528829 [CAMK2]).
- camk2d2 group phosphorylates mapk14b group (mapk14b, mapk13, mapk12a, mapk14a, zgc:171775).
- mapk14b group phosphorylates mapkapk2a/121517754 [MAPKAPK2].
- mapkapk2a/121517754 [MAPKAPK2] changes state to 121511083 [ALOX5] group (121511083 [ALOX5], 121511143 [ALOX5], 121511190 [ALOX5], 121510776 [ALOX5]) (phosphorylation).
- 121518121 [AXL] binds elmo1.
- elmo1 binds dock1.
- tyro3 binds elmo1.
- pros1 binds mertka and tyro3.
- adgrb1a/121523173 [ADGRB1] binds elmo1.
- stab1/stab2 binds gulp1a/121518123 [GULP1].
- gulp1a/121518123 [GULP1] activates 121528143 [RAC1]/121529378 [RAC1].
- atp8a2 group binds 121525936 [TMEM30]/121521484 [TMEM30].
- atp8a2 group changes state to Phosphatidylserine.
- ATP binds p2ry2.1/p2ry12/121515266 [P2RY6].
- UTP binds p2ry2.1/p2ry12/121515266 [P2RY6].
- Sphingosine 1-phosphate binds s1pr1.
- s1pr1 activates nfatc2a group (nfatc2a, nfatc1, nfatc3a, nfatc4, 121503802 [NFATC2], 121513106 [NFATC1], 121515389 [NFATC3]).
- nfatc2a group induces expression of hif1aa/hif1al/arnt.
- hif1aa/hif1al/arnt induces expression of epoa.
- epoa binds epor.
- epor activates jak2b/jak2a.
- jak2b/jak2a phosphorylates mapk1/mapk3.
- mapk1/mapk3 activates cebpb.
- cebpb induces expression of pparg.
- pparg binds rxraa/rxrbb.
- pparg induces expression of mertka, gas6, mfge8a/mfge8b and cd36.
- thbs1b/121526103 [THBS1] binds cd36.
- cd36 indirectly activates map2k1/map2k2a/map2k2b.
- map2k1/map2k2a/map2k2b phosphorylates mapk1/mapk3.
- ano6 group (ano6, ano3, ano5b, ano5a, ano11, ano7, ano9b, 121505486 [ANO4], 121515752 [ANO9]) changes state to Phosphatidylserine.
- calr/calr3a/calr3b binds lrp1ab/121504520 [LRP1] and c1qb/121504218 [C1QA]/121507229 [C1QG].
- c1qb/121504218 [C1QA]/121507229 [C1QG] binds lrp1ab/121504520 [LRP1] and scarf1.
- lrp1ab/121504520 [LRP1] binds gulp1a/121518123 [GULP1].
- scarf1 binds gulp1a/121518123 [GULP1].
- pecam1b/pecam1a binds pecam1b/pecam1a.
- pecam1b/pecam1a activates ptpn6.
- adam17a group (adam17a, adam17b, adam10a, adam9b, si:ch1073-396h14.1, 121514982 [ADAM10], 121509357 [ADAM9]) inhibits mertka.
- megf10/megf11/121511398 [MEGF10_11] binds c1qb/121504218 [C1QA]/121507229 [C1QG] and gulp1a/121518123 [GULP1].
- 121513467 [SIGLEC10] activates ptpn6 and ptpn11b/ptpn11a.
- rab5ab group (rab5ab, rab5aa, rab5b, rab5c, 121528891 [RAB5C]) binds tgfbrap1 group (tgfbrap1, vps8, vps11, vps16, vps18, vps33a, si:ch211-266g18.9).
- S-Adenosyl-L-methionine activates 121525847 [DNMT3]/121521335 [DNMT3].
- 121525847 [DNMT3]/121521335 [DNMT3] indirectly inhibits dusp16 group (dusp16, dusp7, dusp5, dusp2, dusp4, dusp8a, si:ch211-195b15.8, 121518010 [DUSP2S]).
- dusp16 group inhibits mapk1/mapk3.
- NAD+ activates sirt1.
- sirt1 activates pbx1a/121512354 [PBX1].
- pbx1a/121512354 [PBX1] induces expression of il10.
- slc66a1/121525630 [PQLC2] changes state to L-Arginine.
- vps11 group (vps11, vps16, vps18, vps33a, vps39, vps41) binds rab7a/si:dkey-13a21.4/121506916 [RAB7A].
- lipf activates nr1h3 and ppardb/pparg.
- nr1h3 induces expression of abca7 group and tgfb1a.
- pla2g15 activates ppardb/pparg.

[Genes]
- 121506610: caspase-3-like [K02187; EC 3.4.22.56]
- casp3a (121508374): caspase-3a [K02187; EC 3.4.22.56]
- casp7 (121528758): caspase-7 [K04397; EC 3.4.22.60]
- 121516260: caspase a-like isoform X1 [K01370; EC 3.4.22.36]
- 121508746: pannexin-1-like isoform X1 [K03443]
- 121526555: pannexin-1-like [K03443]
- p2ry2.1 (121526503): P2Y purinoceptor 2 [K04269]
- 121515266: P2Y purinoceptor 3 [K04272]
- p2ry12 (121524898): P2Y purinoceptor 12 [K04298]
- 121508668: sphingosine kinase 1-like [K04718; EC 2.7.1.91]
- 121503886: sphingosine kinase 1 [K04718; EC 2.7.1.91]
- sphk2 (121514234): sphingosine kinase 2 [K04718; EC 2.7.1.91]
- s1pr1 (121512383): sphingosine 1-phosphate receptor 1 [K04288]
- pla2g6 (121508835): 85/88 kDa calcium-independent phospholipase A2 isoform X1 [K16343; EC 3.1.1.4]
- abca7 (121512157): phospholipid-transporting ATPase ABCA1 isoform X1 [K05641]
- 121508842: phospholipid-transporting ATPase ABCA1-like isoform X1 [K05641]
- 121504174: phospholipid-transporting ATPase ABCA1-like isoform X1 [K05641]
- abca1b (121516223): phospholipid-transporting ATPase ABCA1b [K05641]
- si:dkey-165a24.9 (121504588): probable G-protein coupled receptor 132 [K08426]
- gpr132b (121521586): probable G-protein coupled receptor 132b [K08426]
- adam17a (121526184): disintegrin and metalloproteinase domain-containing protein 17a [K06059; EC 3.4.24.86]
- adam17b (121521362): disintegrin and metalloproteinase domain-containing protein 17 [K06059; EC 3.4.24.86]
- si:ch1073-396h14.1 (121512543): disintegrin and metalloproteinase domain-containing protein 10 [K06704; EC 3.4.24.81]
- adam10a (121508420): disintegrin and metalloproteinase domain-containing protein 10 [K06704; EC 3.4.24.81]
- 121514982: disintegrin and metalloproteinase domain-containing protein 10-like isoform X1 [K06704; EC 3.4.24.81]
- 121503802: nuclear factor of activated T-cells, cytoplasmic 2 [K17332]
- nfatc2a (121517730): nuclear factor of activated T-cells, cytoplasmic 2 isoform X1 [K17332]
- 121513106: nuclear factor of activated T-cells, cytoplasmic 1-like isoform X1 [K04446]
- nfatc1 (121524237): nuclear factor of activated T-cells, cytoplasmic 1 [K04446]
- 121515389: nuclear factor of activated T-cells, cytoplasmic 3-like [K17333]
- nfatc3a (121523851): nuclear factor of activated T-cells, cytoplasmic 3 [K17333]
- nfatc4 (121519562): nuclear factor of activated T-cells, cytoplasmic 4 [K17334]
- hif1aa (121526038): hypoxia inducible factor 1 subunit alpha a [K08268]
- hif1al (121526435): hypoxia inducible factor 1 subunit alpha, like isoform X1 [K08268]
- arnt (121514230): aryl hydrocarbon receptor nuclear translocator isoform X1 [K09097]
- epoa (121504923): erythropoietin [K05437]
- epor (121529459): erythropoietin receptor [K05079]
- jak2b (121509629): tyrosine-protein kinase JAK2 [K04447; EC 2.7.10.2]
- jak2a (121524648): tyrosine-protein kinase JAK2a [K04447; EC 2.7.10.2]
- mapk1 (121509618): mitogen-activated protein kinase 1 [K04371; EC 2.7.11.24]
- mapk3 (121529066): mitogen-activated protein kinase 3 [K04371; EC 2.7.11.24]
- cebpb (121517278): CCAAT/enhancer-binding protein beta [K10048]
- pparg (121506534): peroxisome proliferator-activated receptor gamma [K08530]
- rxraa (121524981): retinoic acid receptor RXR-alpha-A isoform X1 [K08524]
- rxrbb (121513592): retinoic acid receptor RXR-beta-B [K08524]
- mfge8a (121510315): milk fat globule EGF and factor V/VIII domain containing a [K17253]
- mfge8b (121514942): milk fat globule EGF and factor V/VIII domain containing b isoform X1 [K17253]
- gas6 (121508109): growth arrest-specific protein 6 [K05464]
- mertka (121511256): tyrosine-protein kinase Mer [K05117; EC 2.7.10.1]
- cd36 (121505593): platelet glycoprotein 4 [K06259]
- 121526103: thrombospondin-1-like [K16857]
- thbs1b (121521470): thrombospondin-1 [K16857]
- map2k1 (121515443): dual specificity mitogen-activated protein kinase kinase 1 [K04368; EC 2.7.12.2]
- map2k2a (121512343): dual specificity mitogen-activated protein kinase kinase 2a [K04369; EC 2.7.12.2]
- map2k2b (121520316): dual specificity mitogen-activated protein kinase kinase 2b [K04369; EC 2.7.12.2]
- ptgs2b (121511973): LOW QUALITY PROTEIN: prostaglandin G/H synthase 2 [K11987; EC 1.14.99.1]
- ptger2a (121506411): prostaglandin E receptor 2a (subtype EP2) [K04259]
- 121511760: prostaglandin E2 receptor EP4 subtype-like [K04261]
- ptger4a (121509326): prostaglandin E receptor 4 (subtype EP4) a [K04261]
- ptger4b (121525641): prostaglandin E receptor 4 (subtype EP4) b [K04261]
- ptger4c (121520213): prostaglandin E receptor 4 (subtype EP4) c [K04261]
- 121525847: DNA (cytosine-5)-methyltransferase 3A-like isoform X1 [K17398; EC 2.1.1.37]
- 121521335: DNA (cytosine-5)-methyltransferase 3A-like isoform X1 [K17398; EC 2.1.1.37]
- 121506134: cyclic AMP-responsive element-binding protein 1-like [K05870]
- creb1b (121522312): cyclic AMP-responsive element-binding protein 1b [K05870]
- tgfb1a (121521145): transforming growth factor, beta 1a [K13375]
- si:dkey-28b4.8 (121508266): sarcoplasmic/endoplasmic reticulum calcium ATPase 2 [K05853; EC 7.2.2.10]
- 121509605: sarcoplasmic/endoplasmic reticulum calcium ATPase 2-like isoform X1 [K05853; EC 7.2.2.10]
- atp2a2b (121524640): sarcoplasmic/endoplasmic reticulum calcium ATPase 2b isoform X1 [K05853; EC 7.2.2.10]
- atp2a3 (121518728): sarcoplasmic/endoplasmic reticulum calcium ATPase 3 isoform X1 [K05853; EC 7.2.2.10]
- atp2a1l (121528103): ATPase sarcoplasmic/endoplasmic reticulum Ca2+ transporting 1, like isoform X1 [K05853; EC 7.2.2.10]
- atp2a1 (121529643): sarcoplasmic/endoplasmic reticulum calcium ATPase 1 isoform X1 [K05853; EC 7.2.2.10]
- camk2d2 (121508869): calcium/calmodulin-dependent protein kinase type II delta 2 chain isoform X1 [K04515; EC 2.7.11.17]
- camk2b1 (121509845): calcium/calmodulin-dependent protein kinase (CaM kinase) II beta 1 isoform X1 [K04515; EC 2.7.11.17]
- camk2d1 (121504420): calcium/calmodulin-dependent protein kinase type II delta 1 chain isoform X1 [K04515; EC 2.7.11.17]
- camk2g2 (121510861): calcium/calmodulin-dependent protein kinase type II subunit gamma isoform X1 [K04515; EC 2.7.11.17]
- camk2a (121518659): calcium/calmodulin-dependent protein kinase type II subunit alpha isoform X1 [K04515; EC 2.7.11.17]
- camk2b2 (121524964): calcium/calmodulin-dependent protein kinase type II subunit beta isoform X1 [K04515; EC 2.7.11.17]
- 121528829: calcium/calmodulin-dependent protein kinase type II subunit gamma isoform X1 [K04515; EC 2.7.11.17]
- mapk14b (121504460): mitogen-activated protein kinase 14B isoform X1 [K04441; EC 2.7.11.24]
- mapk13 (121517916): mitogen-activated protein kinase 13 [K04441; EC 2.7.11.24]
- mapk12a (121514771): mitogen-activated protein kinase 12 [K04441; EC 2.7.11.24]
- mapk14a (121517191): mitogen-activated protein kinase 14A isoform X1 [K04441; EC 2.7.11.24]
- zgc:171775 (121517463): STKc_p38 domain-containing protein [K04441; EC 2.7.11.24]
- mapkapk2a (121504519): MAP kinase-activated protein kinase 2 [K04443; EC 2.7.11.1]
- 121517754: MAP kinase-activated protein kinase 2-like isoform X1 [K04443; EC 2.7.11.1]
- 121511083: polyunsaturated fatty acid 5-lipoxygenase-like [K00461; EC 1.13.11.34]
- 121511143: polyunsaturated fatty acid 5-lipoxygenase-like isoform X1 [K00461; EC 1.13.11.34]
- 121511190: polyunsaturated fatty acid 5-lipoxygenase-like isoform X1 [K00461; EC 1.13.11.34]
- 121510776: polyunsaturated fatty acid 5-lipoxygenase-like [K00461; EC 1.13.11.34]
- dusp16 (121505356): dual specificity protein phosphatase 16 [K04459; EC 3.1.3.16, 3.1.3.48]
- dusp7 (121507019): dual specificity protein phosphatase 7 [K04459; EC 3.1.3.16, 3.1.3.48]
- dusp5 (121507863): dual specificity protein phosphatase 5 [K04459; EC 3.1.3.16, 3.1.3.48]
- dusp2 (121509358): dual specificity protein phosphatase 2 [K04459; EC 3.1.3.16, 3.1.3.48]
- si:ch211-195b15.8 (121503984): dual specificity protein phosphatase 8 [K04459; EC 3.1.3.16, 3.1.3.48]
- 121518010: dual specificity protein phosphatase 7-like [K04459; EC 3.1.3.16, 3.1.3.48]
- dusp4 (121525384): dual specificity protein phosphatase 4 [K04459; EC 3.1.3.16, 3.1.3.48]
- dusp8a (121514848): dual specificity protein phosphatase 8a isoform X1 [K04459; EC 3.1.3.16, 3.1.3.48]
- ano6 (121505427): anoctamin-6 [K19500]
- ano3 (121515747): anoctamin-3 isoform X1 [K19498]
- 121505486: anoctamin-4-like isoform X1 [K19499]
- ano5b (121512350): anoctamin-5b isoform X1 [K19480]
- ano5a (121515746): anoctamin-5 isoform X1 [K19480]
- ano11 (121517780): anoctamin-7 [K19501]
- ano7 (121524124): anoctamin-7 isoform X1 [K19501]
- ano9b (121509374): anoctamin-9 [K19503]
- 121515752: anoctamin-9 [K19503]
- bsg (121512052): basigin isoform X1 [K06535]
- 121523729: XK-related protein 8-like [K26813]
- xkr8.3 (121523730): XK-related protein 8.3 [K26813]
- xkr9 (121527378): XK-related protein 9 [K26814]
- xkr7a (121517479): XK-related protein 7 [K26811]
- xkr7b (121517861): XK-related protein 7 [K26811]
- xkr4 (121520643): XK-related protein 4 [K26811]
- xkr6a (121506417): XK-related protein 6 [K26811]
- xkr6b (121521851): XK-related protein 6b [K26811]
- atp8a2 (121527407): phospholipid-transporting ATPase IB isoform X1 [K14802; EC 7.6.2.1]
- 121516250: phospholipid-transporting ATPase IA isoform X1 [K14802; EC 7.6.2.1]
- atp11c (121516085): phospholipid-transporting ATPase 11C [K26934; EC 7.6.2.1]
- atp11b (121511802): phospholipid-transporting ATPase IF [K26934; EC 7.6.2.1]
- 121522904: phospholipid-transporting ATPase IH-like isoform X1 [K26934; EC 7.6.2.1]
- atp11a (121506240): phospholipid-transporting ATPase IH isoform X1 [K26934; EC 7.6.2.1]
- 121525936: cell cycle control protein 50A-like [K26935]
- 121521484: cell cycle control protein 50A-like [K26935]
- pros1 (121509646): vitamin K-dependent protein S isoform X1 [K03908]
- itgav (121522710): integrin alpha-V [K06487]
- 121528686: integrin beta-3-like [K06493]
- itgb3a (121529295): integrin beta-3a [K06493]
- itgb5 (121522122): integrin beta-5 [K06588]
- 121518121: tyrosine-protein kinase receptor UFO isoform X1 [K05115; EC 2.7.10.1]
- tyro3 (121526508): tyrosine-protein kinase receptor TYRO3 [K05116; EC 2.7.10.1]
- adgrb1a (121513673): adhesion G protein-coupled receptor B1 [K04596]
- 121523173: adhesion G protein-coupled receptor B1-like isoform X1 [K04596]
- stab1 (121507405): stabilin-1 isoform X1 [K19020]
- stab2 (121505268): stabilin-2 isoform X1 [K19013]
- 121514041: focal adhesion kinase 1-like isoform X1 [K05725; EC 2.7.10.2]
- ptk2aa (121523996): protein tyrosine kinase 2aa isoform X1 [K05725; EC 2.7.10.2]
- bcar1 (121514840): breast cancer anti-estrogen resistance protein 1 [K05726]
- crk (121518573): adapter molecule crk [K04438]
- crkl (121525084): crk-like protein [K04438]
- elmo1 (121523731): engulfment and cell motility protein 1 [K12366]
- dock1 (121528183): dedicator of cytokinesis protein 1 [K13708]
- 121528143: ras-related C3 botulinum toxin substrate 1 [K04392]
- 121529378: ras-related C3 botulinum toxin substrate 1-like [K04392]
- 121509357: disintegrin and metalloproteinase domain-containing protein 9-like isoform X1 [K06834; EC 3.4.24.-]
- adam9b (121528465): disintegrin and metalloproteinase domain-containing protein 9 [K06834; EC 3.4.24.-]
- calr (121511792): calreticulin [K08057]
- calr3a (121512533): calreticulin 3a [K08057]
- calr3b (121520729): calreticulin 3b [K08057]
- 121504218: complement C1q subcomponent subunit C-like [K03986]
- c1qb (121529413): complement C1q subcomponent subunit B [K03987]
- 121507229: complement C1q subcomponent subunit C-like [K03988]
- 121504520: low-density lipoprotein receptor-related protein 1-like [K04550]
- lrp1ab (121516997): low-density lipoprotein receptor-related protein 1 [K04550]
- 121511398: multiple epidermal growth factor-like domains protein 11 [K24068]
- megf10 (121525215): multiple epidermal growth factor-like domains protein 10 isoform X1 [K24068]
- megf11 (121514508): multiple epidermal growth factor-like domains protein 11 [K24068]
- scarf1 (121515410): scavenger receptor class F member 1 isoform X1 [K24318]
- 121518123: PTB domain-containing engulfment adapter protein 1-like [K23285]
- gulp1a (121522909): PTB domain-containing engulfment adapter protein 1 isoform X1 [K23285]
- 121522839: ras-related protein Rab-17-like [K07909]
- rab5ab (121513770): RAB5A, member RAS oncogene family, b [K07887]
- rab5aa (121523937): RAB5A, member RAS oncogene family, a [K07887]
- rab5b (121522408): ras-related protein Rab-5B [K07888]
- 121528891: ras-related protein Rab-5C-like [K07889]
- rab5c (121529635): ras-related protein Rab-5C [K07889]
- tgfbrap1 (121509300): transforming growth factor-beta receptor-associated protein 1 homolog [K20177]
- si:ch211-266g18.9 (121526023): transforming growth factor-beta receptor-associated protein 1 [K20177]
- vps8 (121511010): vacuolar protein sorting-associated protein 8 homolog [K20178]
- vps11 (121519153): vacuolar protein sorting-associated protein 11 homolog [K20179]
- vps16 (121506510): vacuolar protein sorting-associated protein 16 homolog [K20180]
- vps18 (121521692): vacuolar protein sorting-associated protein 18 homolog [K20181]
- vps33a (121510413): vacuolar protein sorting-associated protein 33A [K20182]
- 121509603: ras-related protein Rab-14-like [K07881]
- rab14l (121525279): RAB14, member RAS oncogene family, like [K07881]
- vps39 (121526052): vam6/Vps39-like protein isoform X1 [K20183]
- vps41 (121527723): vacuolar protein sorting-associated protein 41 homolog [K20184]
- si:dkey-13a21.4 (121505006): ras-related protein rab7 [K07897; EC 3.6.5.2]
- rab7a (121506692): ras-related protein Rab-7a [K07897; EC 3.6.5.2]
- 121506916: ras-related protein rab7-like [K07897; EC 3.6.5.2]
- slc66a1 (121518161): lysosomal amino acid transporter 1 homolog isoform X1 [K23678]
- 121525630: lysosomal amino acid transporter 1 homolog [K23678]
- arg2 (121526457): arginase-2, mitochondrial [K01476; EC 3.5.3.1]
- arg1 (121528389): arginase-1 [K01476; EC 3.5.3.1]
- odc1 (121526704): ornithine decarboxylase [K01581; EC 4.1.1.17]
- 121529532: ornithine decarboxylase-like [K01581; EC 4.1.1.17]
- ch25hl3 (121509691): cholesterol 25-hydroxylase-like protein [K10223; EC 1.14.99.38]
- ch25hl2 (121525603): cholesterol 25-hydroxylase-like protein 2 [K10223; EC 1.14.99.38]
- ch25hl1.2 (121514558): cholesterol 25-hydroxylase-like protein 1, member 2 [K10223; EC 1.14.99.38]
- ch25hl1.1 (121515688): cholesterol 25-hydroxylase-like protein 1, member 1 [K10223; EC 1.14.99.38]
- ch25h (121528501): cholesterol 25-hydroxylase-like protein [K10223; EC 1.14.99.38]
- nr1h3 (121510751): oxysterols receptor LXR-alpha [K08536]
- cpt1ab (121514789): carnitine O-palmitoyltransferase 1, liver isoform isoform X1 [K08765; EC 2.3.1.21]
- cpt1b (121515470): carnitine O-palmitoyltransferase 1, muscle isoform isoform X1 [K08765; EC 2.3.1.21]
- 121528201: carnitine O-palmitoyltransferase 1, liver isoform-like isoform X1 [K08765; EC 2.3.1.21]
- cpt1a2b (121529381): carnitine O-palmitoyltransferase 1, liver isoform [K08765; EC 2.3.1.21]
- uqcrfs1 (121508219): cytochrome b-c1 complex subunit Rieske, mitochondrial [K00411; EC 7.1.1.8]
- 121514775: cytochrome b-c1 complex subunit Rieske, mitochondrial-like [K00411; EC 7.1.1.8]
- sirt1 (121511152): NAD-dependent protein deacetylase sirtuin-1 [K11411; EC 2.3.1.286]
- 121512354: pre-B-cell leukemia transcription factor 1 isoform X1 [K09355]
- pbx1a (121520519): pre-B-cell leukemia homeobox 1a isoform X1 [K09355]
- il10 (121528730): interleukin-10 [K05443]
- lipf (121528168): gastric triacylglycerol lipase isoform X1 [K01052; EC 3.1.1.13]
- pla2g15 (121515129): group XV phospholipase A2 [K06129; EC 3.1.1.5]
- ppardb (121517229): peroxisome proliferator-activated receptor delta b [K04504]
- slc2a1b (121506190): solute carrier family 2, facilitated glucose transporter member 1 [K07299]
- slc2a1c (121525750): solute carrier family 2, facilitated glucose transporter member 1 [K07299]
- 121517473: solute carrier family 2, facilitated glucose transporter member 1-like [K07299]
- slc16a1a (121504048): monocarboxylate transporter 1a [K08179]
- 121517198: monocarboxylate transporter 1-like [K08179]
- sgk2b (121514278): serine/threonine-protein kinase Sgk2b [K13302; EC 2.7.11.1]
- 121521495: serine/threonine-protein kinase Sgk1 isoform X1 [K13302; EC 2.7.11.1]
- si:ch211-195b13.1 (121524097): STKc_SGK domain-containing protein isoform X1 [K13302; EC 2.7.11.1]
- pecam1b (121508312): platelet endothelial cell adhesion molecule isoform X1 [K06471]
- pecam1a (121503350): platelet endothelial cell adhesion molecule [K06471]
- 121513467: sialic acid-binding Ig-like lectin 10 isoform X1 [K06749]
- ptpn6 (121512963): tyrosine-protein phosphatase non-receptor type 6 [K05697; EC 3.1.3.48]
- ptpn11b (121518221): tyrosine-protein phosphatase non-receptor type 11b isoform X1 [K07293; EC 3.1.3.48]
- ptpn11a (121524755): tyrosine-protein phosphatase non-receptor type 11 [K07293; EC 3.1.3.48]

[Compounds on the reference map, across all species]
ATP; NAD+; S-Adenosyl-L-methionine; D-Glucose; L-Arginine; L-Methionine; UTP; L-Ornithine; Putrescine; Fatty acid; (S)-Lactate; Cholesterol; Prostaglandin E2; Cholesterol ester; Phosphatidylserine; 1-Acyl-sn-glycero-3-phosphocholine; Sphingosine 1-phosphate; Lipoxin A4; 25-Hydroxycholesterol; Cholest-5-ene-3beta,26-diol; Resolvin D1

[Related pathways]
- Glycolysis / Gluconeogenesis; Autophagy - animal; Phagosome
